Cholesterol metabolism in Carassius gibelio

Class: Steroid metabolism. Proteins placed by automatic annotation (unreviewed entries).

Member. Genes: StAR (U3LSW5)
  cholesterol(in) = cholesterol(out) [RHEA:39747]
